AGORA2 Lactobacillus sanfranciscensis DSM 20451: Folate metabolism
Organism: Lactobacillus sanfranciscensis DSM 20451
10 reactions and 6 genes.
Reactions are grouped by the subsystem they have in other AGORA2 strains.

reaction | equation | compartment | EC | gene rule | PMID
dihydrofolate synthase | ATP + Dihydropteroate + L-glutamate → ADP + 7,8-Dihydrofolate + H+ + phosphate | cytoplasm | 6.3.2.12 | FD36_RS00255 and FD36_RS00255 | -
dihydrofolate reductase | 7,8-Dihydrofolate + NADP+ ⇌ Folate + NADPH | cytoplasm | 1.5.1.3 | FD36_RS02390 | -
Dihydrofolate Reductase | 7,8-Dihydrofolate + H+ + NADPH ⇌ NADP+ + 5,6,7,8-Tetrahydrofolate | cytoplasm | 1.5.1.3 | FD36_RS02390 | -
TetrahydrofolateL-glutamate gamma-ligase (ADP-forming) | ATP + L-glutamate + 5,6,7,8-Tetrahydrofolate → ADP + H+ + phosphate + Tetrahydrofolyl-[Glu](2) | cytoplasm | 6.3.2.17 | FD36_RS00255 and FD36_RS00255 | -
Formate-Tetrahydrofolate Ligase | ATP + Formate + 5,6,7,8-Tetrahydrofolate → 10-Formyltetrahydrofolate + ADP + phosphate | cytoplasm | 6.3.2.17 | FD36_RS01510 | -
Folylpolyglutamate Synthetase (10Fthf) | 10-Formyltetrahydrofolate + ATP + 4 L-glutamate → 10-formyltetrahydrofolate-[Glu](5) + ADP + 3 H2O + H+ + phosphate | cytoplasm | 6.3.2.17 | FD36_RS00255 and FD36_RS00255 | -
Methenyltetrahydrofolate Cyclohydrolase | H2O + 5,10-Methenyltetrahydrofolate ⇌ 10-Formyltetrahydrofolate + H+ | cytoplasm | 3.5.4.9 | FD36_RS01510 or (FD36_RS01065 and FD36_RS01065) | -
5-Formethyltetrahydrofolate Cyclo-Ligase | 5-formyltetrahydrofolate(2-) + ATP → ADP + 5,10-Methenyltetrahydrofolate + phosphate | cytoplasm | 6.3.3.2 | FD36_RS01135 or FD36_RS06445 | -
Methylenetetrahydrofolate Dehydrogenase (NADP) | 5,10-Methylenetetrahydrofolate + NADP+ ⇌ 5,10-Methenyltetrahydrofolate + NADPH | cytoplasm | 1.5.1.5 | FD36_RS01065 and FD36_RS01065 | -
methylenetetrahydrofolate reductase NADPH2 | 5-Methyltetrahydrofolate + NADP+ ⇌ 2 H+ + 5,10-Methylenetetrahydrofolate + NADPH | cytoplasm | 1.5.1.20 | - | -